# Amino sugar and nucleotide sugar metabolism - Pigmentibacter sp. JX0631
KEGG pathway pij00520
Organism: Pigmentibacter sp. JX0631 (Prokaryotes > Bacteria > Bdellovibrionota > Pigmentibacter)
Genes are placed on KEGG's reference pathway by orthology. The organism may not use every step.
Class: Metabolism > Glycan biosynthesis and metabolism

UDP-MurNAc biosynthesis, Fru-6P => UDP-MurNAc (module M00995, complete in this genome)
(1) D-Fructose 6-phosphate => D-Glucosamine 6-phosphate. L-Glutamine + D-Fructose 6-phosphate <=> L-Glutamate + D-Glucosamine 6-phosphate (R00768, EC 2.6.1.16). Catalysed by glutamine---fructose-6-phosphate transaminase (isomerizing): glmS (QEJ31_07445), QEJ31_11880.
(2) D-Glucosamine 6-phosphate <=> alpha-D-Glucosamine 1-phosphate. alpha-D-Glucosamine 1-phosphate <=> D-Glucosamine 6-phosphate (R02060, EC 5.4.2.10). Catalysed by phosphoglucosamine mutase: glmM (QEJ31_03060).
(3) alpha-D-Glucosamine 1-phosphate => N-Acetyl-alpha-D-glucosamine 1-phosphate. Acetyl-CoA + alpha-D-Glucosamine 1-phosphate <=> CoA + N-Acetyl-alpha-D-glucosamine 1-phosphate (R05332, EC 2.3.1.157). Catalysed by bifunctional UDP-N-acetylglucosamine pyrophosphorylase / glucosamine-1-phosphate N-acetyltransferase: QEJ31_11290.
(4) N-Acetyl-alpha-D-glucosamine 1-phosphate => UDP-N-acetyl-alpha-D-glucosamine. UTP + N-Acetyl-alpha-D-glucosamine 1-phosphate <=> Diphosphate + UDP-N-acetyl-alpha-D-glucosamine (R00416, EC 2.7.7.23). Catalysed by bifunctional UDP-N-acetylglucosamine pyrophosphorylase / glucosamine-1-phosphate N-acetyltransferase: QEJ31_11290; UDP-N-acetylglucosamine pyrophosphorylase: QEJ31_07440.
(5) UDP-N-acetyl-alpha-D-glucosamine => UDP-N-acetyl-3-(1-carboxyvinyl)-D-glucosamine. Phosphoenolpyruvate + UDP-N-acetyl-alpha-D-glucosamine <=> UDP-N-acetyl-3-(1-carboxyvinyl)-D-glucosamine + Orthophosphate (R00660, EC 2.5.1.7). Catalysed by UDP-N-acetylglucosamine 1-carboxyvinyltransferase: murA (QEJ31_09170).
(6) UDP-N-acetyl-3-(1-carboxyvinyl)-D-glucosamine => UDP-N-acetylmuramate. UDP-N-acetylmuramate + NAD+ <=> UDP-N-acetyl-3-(1-carboxyvinyl)-D-glucosamine + NADH + H+ (R03191, EC 1.3.1.98). Catalysed by UDP-N-acetylmuramate dehydrogenase: murB (QEJ31_11535). Alternatively: UDP-N-acetylmuramate + NADP+ <=> UDP-N-acetyl-3-(1-carboxyvinyl)-D-glucosamine + NADPH + H+ (R03192, EC 1.3.1.98). Catalysed by UDP-N-acetylmuramate dehydrogenase: murB.

GDP-Man biosynthesis, Fru-6P => GDP-Man (module M01000, partly present)
(1) D-Fructose 6-phosphate <=> D-Mannose 6-phosphate. D-Mannose 6-phosphate <=> D-Fructose 6-phosphate (R00772, EC 5.3.1.8). Catalysed by mannose-6-phosphate isomerase: QEJ31_10415.
(2) D-Mannose 6-phosphate <=> D-Mannose 1-phosphate. Reaction R01818. No gene is listed for this step.
(3) D-Mannose 1-phosphate <=> GDP-mannose. GTP + D-Mannose 1-phosphate <=> Diphosphate + GDP-mannose (R00885, EC 2.7.7.13). Catalysed by mannose-1-phosphate guanylyltransferase: QEJ31_07595; mannose-1-phosphate guanylyltransferase: QEJ31_01360.

Further reactions
N-Acetylmuramate => N-Acetylmuramic acid alpha-1-phosphate. N-Acetylmuramate + ATP <=> N-Acetylmuramic acid alpha-1-phosphate + ADP (R11024, EC 2.7.1.221). Catalysed by N-acetylmuramate 1-kinase: QEJ31_07600.
alpha-D-Glucose 6-phosphate <=> D-Glucose 1-phosphate. D-Glucose 1-phosphate <=> alpha-D-Glucose 6-phosphate (R00959, EC 5.4.2.2). Catalysed by phosphoglucomutase: QEJ31_11195.
UDP-glucuronate <=> UDP-D-galacturonate (R01385, EC 5.1.3.6). Catalysed by UDP-glucuronate 4-epimerase: QEJ31_04480.
UDP-glucose <=> UDP-alpha-D-galactose (R00291, EC 5.1.3.2). Catalysed by UDP-glucose 4-epimerase: QEJ31_01915, galE (QEJ31_06345).
Chitin => N-Acetyl-D-glucosamine. Chitin + H2O <=> N-Acetyl-D-glucosamine + Chitin (R01206, EC 3.2.1.14). Catalysed by chitinase: QEJ31_11955, QEJ31_13405.
N-Acetyl-D-glucosamine 6-phosphate => D-Glucosamine 6-phosphate. N-Acetyl-D-glucosamine 6-phosphate + H2O <=> D-Glucosamine 6-phosphate + Acetate (R02059, EC 3.5.1.25). Catalysed by N-acetylglucosamine-6-phosphate deacetylase: nagA (QEJ31_12035).
N-Acetyl-D-glucosamine => N-Acetyl-alpha-D-glucosamine 1-phosphate. N-Acetyl-D-glucosamine + ATP <=> N-Acetyl-alpha-D-glucosamine 1-phosphate + ADP (R08968, EC 2.7.1.162, 2.7.1.-). Catalysed by N-acetylmuramate 1-kinase: QEJ31_07600.
D-Glucosamine => D-Glucosamine 6-phosphate. ATP + D-Glucosamine <=> ADP + D-Glucosamine 6-phosphate (R01961, EC 2.7.1.8). Catalysed by glucosamine kinase: QEJ31_12030.
Chitin => Chitobiose. Chitin + H2O <=> Chitobiose + Chitin (R02334, EC 3.2.1.14). Catalysed by chitinase: QEJ31_11955, QEJ31_13405.
Chitobiose => N-Acetyl-D-glucosamine. Chitobiose + H2O <=> 2 N-Acetyl-D-glucosamine (R00022, EC 3.2.1.52). Catalysed by beta-N-acetylhexosaminidase: QEJ31_15650.
N-Acetylmuramic acid 6-phosphate <=> N-Acetyl-D-glucosamine 6-phosphate. (R)-Lactate + N-Acetyl-D-glucosamine 6-phosphate <=> N-Acetylmuramic acid 6-phosphate + H2O (R08555, EC 4.2.1.126). Catalysed by N-acetylmuramic acid 6-phosphate etherase: QEJ31_03370.
alpha-D-Glucose 6-phosphate <=> beta-D-Fructose 6-phosphate (R02740, EC 5.3.1.9). Catalysed by glucose-6-phosphate isomerase: QEJ31_13300.
alpha-D-Glucose 6-phosphate <=> D-Fructose 6-phosphate (R13199, EC 5.3.1.9). Catalysed by glucose-6-phosphate isomerase: QEJ31_13300.
D-Glucose 1-phosphate <=> CDP-glucose. CTP + D-Glucose 1-phosphate <=> Diphosphate + CDP-glucose (R00956, EC 2.7.7.33). Catalysed by glucose-1-phosphate cytidylyltransferase: QEJ31_04500.
GDP-L-fucose <=> GDP-4-dehydro-6-deoxy-D-mannose. GDP-L-fucose + NADP+ <=> GDP-4-dehydro-6-deoxy-D-mannose + NADPH + H+ (R05692, EC 1.1.1.271). Catalysed by GDP-L-fucose synthase: QEJ31_04510.
D-Fructose => D-Fructose 6-phosphate. ATP + D-Fructose <=> ADP + D-Fructose 6-phosphate (R00760, EC 2.7.1.4). Catalysed by fructokinase: QEJ31_01110.

Other genes on the map
QEJ31_04325: nucleotide sugar dehydrogenase [K02474; EC 1.1.1.136, 1.1.1.-]
gmd (QEJ31_04515): GDP-mannose 4,6-dehydratase [K01711; EC 4.2.1.47]
rfbG (QEJ31_04495): CDP-glucose 4,6-dehydratase [K01709; EC 4.2.1.45]
rfbH (QEJ31_04490): lipopolysaccharide biosynthesis protein RfbH [K12452; EC 1.17.1.1]
QEJ31_04365: NAD(P)-dependent oxidoreductase [K12455; EC 1.1.1.341]

Modules complete in this genome
UDP-GlcNAc biosynthesis, prokaryotes, Fru-6P => UDP-GlcNAc (M00909)
UDP-MurNAc biosynthesis, Fru-6P => UDP-MurNAc (M00995)
